A KEGG organism pathway
Organism: Lycorma delicatula (spotted lanternfly) (Eukaryotes > Animals > Insects > other Insecta)
Projected from a reference pathway through KEGG orthologs, so not all of it need apply to this organism.
Only part of this genome's gene assignments is listed here.

Genes
- DCTN1-p150 (142318607): dynactin 1 [K04648]
- 142319525: actin, clone 403-like isoform X1 [K05692]
- 142322230: actin, muscle [K05692]
- 142329804: actin-5C [K05692]
- 142322064: tubulin alpha-1 chain [K07374]
- 142322289: tubulin alpha chain, testis-specific-like isoform X1 [K07374]
- 142324729: tubulin alpha-3 chain-like [K07374]
- 142324730: tubulin alpha chain-like [K07374]
- 142325740: tubulin alpha-8 chain-like [K07374]
- 142326252: tubulin alpha-1 chain-like [K07374]
- 142326354: tubulin alpha-1 chain-like isoform X1 [K07374]
- 142330448: tubulin alpha chain-like [K07374]
- 142317254: tubulin beta-1 chain-like [K07375]
- ninaC (142319578): myosin III [K08834; EC 2.7.11.1]
- 142321782: myosin III [K08834; EC 2.7.11.1]
- zip (142329782): myosin heavy chain 9/10/11/14 [K10352]
- 142321735: myosin I [K10356]
- Myo61F (142323827): myosin I [K10356]
- Myo95E (142330148): myosin I [K10356]
- Myo31DF (142333838): myosin I [K10356]
- didum (142323399): (RefSeq) dilute class unconventional myosin isoform X1 [K10357]
- jar (142317247): myosin VI [K10358]
- ck (142318846): myosin VIIa [K10359]
- 142324637: myosin IX [K10360]
- Myo10A (142330566): myosin XV [K10361]
- 142323129: myosin XVIII [K10362]
- cpa (142323273): F-actin-capping protein subunit alpha [K10364]
- cpb (142334258): F-actin-capping protein subunit beta [K10365]
- 142323269: tropomyosin 1 [K10373]
- Tm1 (142334460): tropomyosin 1 [K10373]
- 142331808: tubulin gamma [K10389]
- 142328595: tubulin delta [K10390]
- Klp10A (142321784): kinesin family member 2/24 [K10393]
- Klp64D (142327285): kinesin family member 3A [K10394]
- 142328023: kinesin family member 3A [K10394]
- Klp3A (142324535): kinesin family member 4 [K10395]
- Khc (142333631): kinesin family member 5 (plus-end-directed kinesin ATPase) [K10396; EC 5.6.1.3]
- 142317429: kinesin family member 6/9 [K10397]
- 142319507: kinesin-like protein KIF11 [K10398]
- 142319619: kinesin-like protein KIF11 [K10398]
- 142322708: kinesin family member 12 [K10399]
- Klp67A (142320166): kinesin family member 18A [K10401]
- 142327686: kinesin family member 20 [K10402]
- 142326580: kinesin family member 26 [K10404]
- Klc (142331606): (RefSeq) kinesin light chain isoform X1 [K10407]
- Dhc98D (142317561): dynein axonemal heavy chain [K10408]
- kl-2 (142317585): dynein axonemal heavy chain [K10408]
- kl-3 (142317814): dynein axonemal heavy chain [K10408]
- Dnah3 (142318129): dynein axonemal heavy chain [K10408]
- Dhc93AB (142318303): dynein axonemal heavy chain [K10408]
- 142319287: dynein axonemal heavy chain [K10408]
- Dhc62B (142322628): dynein axonemal heavy chain [K10408]
- 142322649: dynein axonemal heavy chain [K10408]
- 142326949: dynein axonemal heavy chain [K10408]
- Dhc1 (142328677): dynein axonemal heavy chain [K10408]
- Dhc16F (142329019): dynein axonemal heavy chain [K10408]
- sac (142332457): dynein axonemal heavy chain [K10408]
- 142332503: dynein axonemal heavy chain [K10408]
- 142320824: dynein axonemal intermediate chain 1 [K10409]
- 142325687: dynein axonemal light chain 1 [K10411]
- 142323982: dynein axonemal light chain 4 [K10412]
- Dhc64C (142330997): dynein cytoplasmic 1 heavy chain [K10413]
- btv (142332511): dynein cytoplasmic 2 heavy chain [K10414]
- sw (142330636): dynein cytoplasmic 1 intermediate chain [K10415]
- 142329774: dynein light chain 1, cytoplasmic [K10418]
- robl (142318354): dynein light chain roadblock-type [K10419]
- Dlc90F (142327246): dynein light chain Tctex-type 1/3 [K10420]
- DCTN2-p50 (142333950): dynactin 2 [K10424]
- DCTN3-p24 (142332936): dynactin 3 [K10425]
- DCTN4-p62 (142322042): dynactin 4 [K10426]
- DCTN5-p25 (142323770): dynactin 5 [K10427]
- DCTN6-p27 (142319121): dynactin 6 [K10428]
- 142326944: dynein axonemal intermediate chain 2-like [K11143]
- wupA (142319498): troponin I, cardiac muscle [K12044]
- up (142332030): troponin T, fast skeletal muscle [K12046]
- Mlc-c (142323528): myosin light chain 6 [K12751]
- 142326674: myosin light chain 6 [K12751]
- 142328599: myosin regulatory light chain 12 [K12757]
- sqh (142328850): myosin regulatory light chain 12 [K12757]
- hook (142323085): protein HOOK3 [K16536]
- Arp1 (142325035): centractin [K16575]
- Arp10 (142331471): actin-related protein 10 [K16576]
- 142319406: BICD family-like cargo adapter [K16756]
- 142319710: aspartate--tRNA ligase, mitochondrial-like isoform X1 [K17387]
- Mhc (142323997): myosin heavy chain 6/7 [K17751]
- Khc-73 (142324125): kinesin family member 13 [K17914]
- Klp98A (142325608): kinesin family member 16B [K17916]
- 142323328: kinesin family member 3B [K20196]
- Klp31E (142322406): kinesin family member 21 [K24185]
- Kap3 (142319684): kinesin-associated protein 3 [K25388]
- 142324241: myosin XIX [K25838]
- 142330029: kinesin family member 19 [K26157]

This pathway is Motor proteins - Lycorma delicatula (spotted lanternfly).
KEGG pathway lda04814
Class: Cellular Processes > Cell motility
